Protein lipoylation via exogenous pathway in Segatella baroniae F0067

Class: Protein modification. Proteins placed by automatic annotation (unreviewed entries).

Sub-pathway: protein N(6)-(lipoyl)lysine from lipoate
Step 1 of 2: lipoate--protein ligase (EC 6.3.1.20). Genes: HMPREF9135_1663 (U2QKS1)
  L-lysyl-[lipoyl-carrier protein] + (R)-lipoate + ATP = N(6)-[(R)-lipoyl]-L-lysyl-[lipoyl-carrier protein] + AMP + diphosphate + H(+) [RHEA:49288]
